L-arabinan degradation in Byssothecium circinans

Class: Glycan metabolism. Proteins placed by automatic annotation (unreviewed entries).

Other members. Genes: CC80DRAFT_423019 (A0A6A5TJ07), CC80DRAFT_417632 (A0A6A5TN82), CC80DRAFT_514892 (A0A6A5U2J2), CC80DRAFT_440686 (A0A6A5U3M6), CC80DRAFT_467557 (A0A6A5UDH5)
